One subsystem of 16bestgem Fragilariopsis cylindrus, a genome-scale metabolic model of Fragilariopsis cylindrus: 3 reactions and 32 genes.

1. long-chain acyl-CoA synthetase
   a long-chain fatty acid + CoA + ATP → a long-chain fatty acyl-CoA + diphosphate + AMP  (cytosol)
   Genes: (FRACYDRAFT_232637) or (FRACYDRAFT_229452 and FRACYDRAFT_215629 and FRACYDRAFT_250536) or (FRACYDRAFT_206834) or (FRACYDRAFT_151285) or (FRACYDRAFT_235752) or (FRACYDRAFT_208444) or (FRACYDRAFT_192057) or (FRACYDRAFT_186644 and FRACYDRAFT_173378) or (FRACYDRAFT_259065) or (FRACYDRAFT_269974) or (FRACYDRAFT_226782) or (FRACYDRAFT_262994)

2. 1-acyl-sn-glycero-3-phosphocholine acyltransferase
   an acyl-CoA + a 2-lysophosphatidylcholine ⇌ a phosphatidylcholine + CoA  (cytosol)
   Genes: (FRACYDRAFT_208289) or (FRACYDRAFT_259829) or (FRACYDRAFT_233577)

3. Lecithinase A
   a phosphatidylcholine + H2O → a 2-lysophosphatidylcholine + a fatty acid + H+  (cytosol)
   Genes: (FRACYDRAFT_185101) or (FRACYDRAFT_246102) or (FRACYDRAFT_275522) or (FRACYDRAFT_178296) or (FRACYDRAFT_205304) or (FRACYDRAFT_182179 and FRACYDRAFT_165718) or (FRACYDRAFT_254536 and FRACYDRAFT_238079 and FRACYDRAFT_195029) or (FRACYDRAFT_233083) or (FRACYDRAFT_165718) or (FRACYDRAFT_239520) or (FRACYDRAFT_182179) or (FRACYDRAFT_271566) or (FRACYDRAFT_240924)

Subsystem: phosphatidylcholine acyl editing